L-alanine degradation via transaminase pathway in Maudiozyma barnettii

Class: Amino-acid degradation. Proteins placed by automatic annotation (unreviewed entries).

Other members. Genes: KABA2_06S06468 (A0A8H2VGZ7), KABA2_07S02596 (A0A8H2VI71)
